Organism: Pseudopuniceibacterium antarcticum HQ09, genome GCF_014899185.1 (Alphaproteobacteria); 4 of 4 orthologous groups of one pathway present.

- SerA, Phosphoglycerate dehydrogenase (COG0111; EC 1.1.1.95): F3W81_RS05910 (WP_193082711.1, 300 aa), F3W81_RS05990 (WP_193082722.1, 313 aa), F3W81_RS11865 (WP_193079373.1, 309 aa), F3W81_RS14665 (WP_193079869.1, 322 aa), F3W81_RS15935 (WP_193080163.1, 531 aa)
  (2R)-3-phosphoglycerate + NAD(+) = 3-phosphooxypyruvate + NADH + H(+)
- SerC, Phosphoserine aminotransferase (COG1932; EC 2.6.1.52): F3W81_RS15930 (WP_193080161.1, 384 aa)
  (1) O-phospho-L-serine + 2-oxoglutarate = 3-phosphooxypyruvate + L-glutamate. (2) 4-(phosphooxy)-L-threonine + 2-oxoglutarate = (R)-3-hydroxy-2-oxo-4-phosphooxybutanoate + L-glutamate
- SerB, Phosphoserine phosphatase (COG0560; EC 3.1.3.3): F3W81_RS15920 (WP_193080158.1, 291 aa)
  (1) O-phospho-L-serine + H2O = L-serine + phosphate. (2) O-phospho-D-serine + H2O = D-serine + phosphate
- GlyA, Glycine/serine hydroxymethyltransferase (COG0112; EC 2.1.2.1): F3W81_RS00715 (WP_193081690.1, 427 aa)
  (6R)-5,10-methylene-5,6,7,8-tetrahydrofolate + glycine + H2O = (6S)-5,6,7,8-tetrahydrofolate + L-serine

Pathway or system: Serine biosynthesis.
